Streptomycin biosynthesis - Mycoplasmopsis fermentans M64
KEGG pathway mfm00521
Organism: Mycoplasmopsis fermentans M64 (Prokaryotes > Bacteria > Mycoplasmatota > Mycoplasmopsis)
Projected from a reference pathway through KEGG orthologs, so not all of it need apply to this organism.
Class: Metabolism > Biosynthesis of other secondary metabolites

Streptomycin is an aminocyclitol-aminoglycoside antibiotic produced by Streptomyces griseus. Streptomycin consists of aminocyclitol (streptidine), 6-deoxyhexose (streptose), and N-methyl-L-glucosamine moieties, which are formed by independent biosynthetic pathways. All of the moieties are derived from D-glucose. The streptidine moiety is synthesized via myo-inositol, which is then oxidized at C-1 and transaminated to give scyllo-inosamine. After phosphorylation, the compound is transamidinated by arginine. The same procedure is repeated at the C-3 position. The streptose moiety is made from D-glucose via a dTDP-glucose pathway. The exact biosynthetic route for the N-methyl-L-glucosamine moiety is unknown, though the biosynthetic gene cluster have been proposed.

Reactions
- D-Glucose 1-phosphate <=> D-Glucose 6-phosphate (R08639, EC 5.4.2.2). Catalysed by phosphoglucomutase: manB-2 (MfeM64YM_0720).
- D-Glucose => D-Glucose 6-phosphate. ATP + D-Glucose <=> ADP + D-Glucose 6-phosphate (R00299, EC 2.7.1.2). Catalysed by glucokinase: glck (MfeM64YM_1012).
